One subsystem of EMBL GEMs Pleomorphomonas koreensis DSM 23070, a genome-scale metabolic model of Pleomorphomonas koreensis DSM 23070: 4 reactions.
The model file names no subsystems; reactions are grouped by the subsystem or pathway that their identifiers have in BiGG, VMH, KEGG or MetaCyc, so a group may be only a fragment of its pathway.

1. FAO10
   ATP + 9 CoA + 7 FAD + 8 H2O + 8 NAD+ + Octadecenoate (n-C18:1) => 9 Acetyl-CoA + AMP + 7 FADH2 + 8 H+ + 8 NADH + Diphosphate  (cytosol)

2. PLIPA1E160, EC 3.1.1.32
   H2O + Phosphatidylethanolamine (dihexadecanoyl, n-C16:0) => 2-Acyl-sn-glycero-3-phosphoethanolamine (n-C16:0) + H+ + Hexadecanoate (n-C16:0)  (cytosol)

3. PLIPA1E180, EC 3.1.1.32
   H2O + Phosphatidylethanolamine (dioctadecanoyl, n-C18:0) => 2-Acyl-sn-glycero-3-phosphoethanolamine (n-C18:0) + H+ + Octadecanoate (n-C18:0)  (cytosol)

4. Fatty acid oxidation (octadecanoate)
   ATP + 9 CoA + 8 FAD + 8 H2O + 8 NAD+ + Octadecanoate (n-C18:0) => 9 Acetyl-CoA + AMP + 8 FADH2 + 8 H+ + 8 NADH + Diphosphate  (cytosol)

Subsystem: Fatty Acid Metabolism